Pentose phosphate pathway in Weissella halotolerans DSM 20190

Class: Carbohydrate degradation. Proteins placed by automatic annotation (unreviewed entries).

Sub-pathway: D-ribose 5-phosphate from D-ribulose 5-phosphate (non-oxidative stage)
Step 1 of 1: ribose-5-phosphate isomerase (EC 5.3.1.6). Genes: rpiA (IV68_GL000761, A0A0R2FVG3)
  aldehydo-D-ribose 5-phosphate = D-ribulose 5-phosphate [RHEA:14657]

Sub-pathway: D-ribulose 5-phosphate from D-glucose 6-phosphate (oxidative stage)
Step 1 of 3: glucose-6-phosphate dehydrogenase (NADP(+)) (EC 1.1.1.49); glucose-6-phosphate dehydrogenase [NAD(P)(+)] (EC 1.1.1.363). Genes: zwf (IV68_GL001100, A0A0R2FRY9)
  D-glucose 6-phosphate + NADP(+) = 6-phospho-D-glucono-1,5-lactone + NADPH + H(+) [RHEA:15841]
